Pentose phosphate pathway in Aerococcus tenax

Class: Carbohydrate degradation. Proteins placed by automatic annotation (unreviewed entries).

Sub-pathway: D-ribose 5-phosphate from D-ribulose 5-phosphate (non-oxidative stage)
Step 1 of 1: ribose-5-phosphate isomerase (EC 5.3.1.6). Genes: rpiA (F6I34_04945, A0A5N1BS85)
  aldehydo-D-ribose 5-phosphate = D-ribulose 5-phosphate [RHEA:14657]

Sub-pathway: D-glyceraldehyde 3-phosphate and beta-D-fructose 6-phosphate from D-ribose 5-phosphate and D-xylulose 5-phosphate (non-oxidative stage)
Step 2 of 3: transaldolase (EC 2.2.1.2). Genes: fsa (F6I34_04920, A0A5N1BJR8)
  D-sedoheptulose 7-phosphate + D-glyceraldehyde 3-phosphate = D-erythrose 4-phosphate + beta-D-fructose 6-phosphate [RHEA:17053]

Sub-pathway: D-ribulose 5-phosphate from D-glucose 6-phosphate (oxidative stage)
Step 1 of 3: glucose-6-phosphate dehydrogenase (NADP(+)) (EC 1.1.1.49); glucose-6-phosphate dehydrogenase [NAD(P)(+)] (EC 1.1.1.363). Genes: zwf (F6I34_00540, A0A5N1BUN1)
  D-glucose 6-phosphate + NADP(+) = 6-phospho-D-glucono-1,5-lactone + NADPH + H(+) [RHEA:15841]
Step 3 of 3: phosphogluconate dehydrogenase (NADP(+)-dependent, decarboxylating) (EC 1.1.1.44). Genes: gndA (F6I34_01080, A0A5N1BX12)
  6-phospho-D-gluconate + NADP(+) = D-ribulose 5-phosphate + CO2 + NADPH [RHEA:10116]
